# Integrated stress response (ISR) signaling pathway - Burkholderia dolosa
KEGG pathway bdl04156
Organism: Burkholderia dolosa (Prokaryotes > Bacteria > Betaproteobacteria > Burkholderia)
The steps and any description are KEGG's general ones. This genome's genes are matched to them by orthology.
Class: Cellular Processes > Cell growth and death

## Genes
AK34_762: hsp90 family protein [K04079]
AK34_1609: tRNA-Met [K14230]
AK34_433: tRNA-Met [K14230]
AK34_4532: tRNA-Met [K14230]
AK34_4701: tRNA-Met [K14230]
AK34_963: tRNA-Met [K14230]
dnaK (AK34_2400): chaperone protein DnaK [K04043]
groL (AK34_2318): chaperonin GroL [K04077; EC 5.6.1.7]
groL (AK34_4852): chaperonin GroL [K04077; EC 5.6.1.7]
AK34_393: chaC-like family protein [K07232; EC 4.3.2.7]
